DNA replication in Leptospira kanakyensis

Class: Genetic information processing. Proteins placed by automatic annotation (unreviewed entries).

Member: ribonucleoside-diphosphate reductase (EC 1.17.4.1). Genes: EHQ18_13935 (A0A6N4PYI9), EHQ18_13930 (A0A6N4QBN2)
  a 2'-deoxyribonucleoside 5'-diphosphate + [thioredoxin]-disulfide + H2O = a ribonucleoside 5'-diphosphate + [thioredoxin]-dithiol [RHEA:23252]
